# Glutathione metabolism - Gottschalkiaceae bacterium SANA
KEGG pathway gbx00480
Organism: Gottschalkiaceae bacterium SANA (Prokaryotes > Bacteria > other Bacillota > unclassified Gottschalkiaceae)
Projected from a reference pathway through KEGG orthologs, so not all of it need apply to this organism.
Only part of this genome's gene assignments is listed here.
Class: Metabolism > Metabolism of other amino acids

Reactions
Cys-Gly => Glycine + L-Cysteine. Cys-Gly + H2O <=> L-Cysteine + Glycine (R00899, EC 3.4.13.-). Catalysed by dipeptidase D: pepD (SANA_22090).
R-S-Cysteinylglycine => S-Substituted L-cysteine + Glycine. R-S-Cysteinylglycine + H2O <=> S-Substituted L-cysteine + Glycine (R04951, EC 3.4.13.-). Catalysed by dipeptidase D: pepD.
